A KEGG organism pathway
Organism: Nematolebias whitei (Rio pearlfish) (Eukaryotes > Animals > Fishes > other Teleostei)
Projected from a reference pathway through KEGG orthologs, so not all of it need apply to this organism.

[Genes]
* 119417459: membrane cofactor protein isoform X1 [K04007]
* 119411513: CD276 antigen-like [K05413]
* vsig8b (119413530): coxsackievirus and adenovirus receptor [K06788]
* cxadr (119420708): coxsackievirus and adenovirus receptor [K06788]
* 119424576: coxsackievirus and adenovirus receptor [K06788]

This pathway is Virion - Adenovirus - Nematolebias whitei (Rio pearlfish).
KEGG pathway nwh03267
Class: Genetic Information Processing > Information processing in viruses
